EMBL GEMs Haliscomenobacter hydrossis DSM 1100: Propanoate metabolism
Organism: Haliscomenobacter hydrossis DSM 1100
3 reactions and 6 genes.
The model file names no subsystems; reactions are grouped by the subsystem or pathway that their identifiers have in BiGG, VMH, KEGG or MetaCyc, so a group may be only a fragment of its pathway.

reaction | equation | compartment | EC | gene rule | PMID
ACS2: Acetyl-CoA synthase (propionate) | ATP + CoA + Propionate (n-C3:0) → AMP + Propanoyl-CoA + Diphosphate | cytosol | 6.2.1.17 | WP_013766545.1 or WP_013768383.1 or WP_044234562.1 | -
PPCOAC: Propionyl-CoA carboxylase | ATP + Bicarbonate + Propanoyl-CoA → ADP + H+ + (S)-Methylmalonyl-CoA + Phosphate | cytosol | 6.4.1.3 | WP_013762675.1 or (WP_013762675.1 and WP_013766703.1) | -
MMTSAO: (S)-Methylmalonate semialdehyde:NAD+ oxidoreductase (CoA-propanoylating) | CoA + NAD+ + (S)-Methylmalonate semialdehyde → CO2 + NADH + Propanoyl-CoA | cytosol | 1.2.1.27 | WP_044235651.1 | -

Genes: WP_013766545.1, WP_013768383.1, WP_044234562.1, WP_044235651.1, WP_013762675.1, WP_013766703.1